Organism: Halobacillus trueperi. Proteins placed by automatic annotation (unreviewed entries).

Other members. Genes: DYE48_09385 (A0A3E0J8U2)

Pathway: butanoate metabolism (lipid metabolism) in Halobacillus trueperi.
